MapMan bin: Vesicle trafficking > post-Golgi trafficking > vesicle tethering > TRAPP-II complex-specific components > component TRS120/VAN4
Species: Zostera marina
Database: MapMan bin assignment (PLAZA 5.0)
Identifier: 22.3.4.6.1
Parent bin: Vesicle trafficking > post-Golgi trafficking > vesicle tethering > TRAPP-II complex-specific components

Genes assigned to this bin (1):
- Zosma03g14620
